Organism: Enterococcus ratti. Proteins placed by automatic annotation (unreviewed entries).

Sub-pathway: glutathione from L-cysteine and L-glutamate
Step 1 of 2: glutamate--cysteine ligase (EC 6.3.2.2); glutathione synthase (EC 6.3.2.3). Genes: gshAB (RV14_GL001494, A0A1L8W9Z6)
  L-cysteine + L-glutamate + ATP = gamma-L-glutamyl-L-cysteine + ADP + phosphate + H(+) [RHEA:13285]
  gamma-L-glutamyl-L-cysteine + glycine + ATP = glutathione + ADP + phosphate + H(+) [RHEA:13557]

Pathway: glutathione biosynthesis (sulfur metabolism) in Enterococcus ratti.
